Organism: Cohnella cholangitidis. Proteins placed by automatic annotation (unreviewed entries).

Sub-pathway: L-cysteine from L-serine
Step 1 of 2: serine O-acetyltransferase (EC 2.3.1.30). Genes: cysE (FPL14_10670, A0A7G5BXB1)
  L-serine + acetyl-CoA = O-acetyl-L-serine + CoA [RHEA:24560]
Step 2 of 2: cysteine synthase (EC 2.5.1.47). Genes: cysK (FPL14_14500, A0A7G5BZ88), cysK (FPL14_28665, A0A7G5C666)
  O-acetyl-L-serine + hydrogen sulfide = L-cysteine + acetate [RHEA:14829]

Pathway: L-cysteine biosynthesis (amino-acid biosynthesis) in Cohnella cholangitidis.
